LPS lipid A biosynthesis in Williamwhitmania taraxaci

Class: Bacterial outer membrane biogenesis. Proteins placed by automatic annotation (unreviewed entries).

Member: UDP-3-O-(3-hydroxymyristoyl)glucosamine N-acyltransferase (EC 2.3.1.191). Genes: lpxD (SAMN05216323_103325, A0A1G6LYH6)
  a UDP-3-O-[(3R)-3-hydroxyacyl]-alpha-D-glucosamine + a (3R)-hydroxyacyl-[ACP] = a UDP-2-N,3-O-bis[(3R)-3-hydroxyacyl]-alpha-D-glucosamine + holo-[ACP] + H(+) [RHEA:53836]
